Regulon: OB01G54640 targets
Species: Oryza brachyantha
Database: PlantRegMap
Method: promoter motif matches that lie in conserved elements or pass the FunTFBS conservation filter

Targets with a functional binding site (FunTFBS) (4):
OB07G31010, OB03G20400, OB01G37340, OB04G12870

Targets with a motif in a conserved element (22):
OB06G16740, OB03G24200, OB11G14720, OB07G13250, OB01G36890, OB05G24030, OB01G32460, OB09G17050, OB03G22400, OB07G12240, OB03G17380, OB02G42780, OB03G24190, OB05G22540, OB03G22410, OB05G12470, OB04G35310, OB02G35020, EPlOBRG00000001887, OB10G18090, OB12G22570, OB10G17300
